CMP-3-deoxy-D-manno-octulosonate biosynthesis in Flavobacterium chungangense

Class: Nucleotide-sugar biosynthesis. Proteins placed by automatic annotation (unreviewed entries).

Sub-pathway: CMP-3-deoxy-D-manno-octulosonate from 3-deoxy-D-manno-octulosonate and CTP
Step 1 of 1: 3-deoxy-manno-octulosonate cytidylyltransferase (EC 2.7.7.38). Genes: kdsB (FLACHUCJ7_03950, A0A6V6ZD06)
  3-deoxy-alpha-D-manno-oct-2-ulosonate + CTP = CMP-3-deoxy-beta-D-manno-octulosonate + diphosphate [RHEA:23448]
